Organism: Oncorhynchus mykiss. Proteins placed by automatic annotation (unreviewed entries).

Member: gluconokinase (EC 2.7.1.12). Genes: LOC110525274 (A0A060YDL3)
  D-gluconate + ATP = 6-phospho-D-gluconate + ADP + H(+) [RHEA:19433]

Pathway: D-gluconate degradation (carbohydrate acid metabolism) in Oncorhynchus mykiss.
